A KEGG organism pathway
Organism: Physeter macrocephalus (sperm whale) (Eukaryotes > Animals > Mammals > Artiodactyla)
The steps and any description are KEGG's general ones. This genome's genes are matched to them by orthology.

Interactions and regulation (reference wiring, genes placed by orthology)
- Key: -> activation, -| inhibition, => induced expression, =| repressed expression, --- binding, -+- dissociation, ..> indirect effect, -/- lost interaction, ... state change.
- CD80/CD86 -> CD28
- FASLG -> FAS
- CD40LG -> CD40
- CD86 -> CD28

Genes
- TPO (102992243): thyroid peroxidase [K00431; EC 1.11.1.8]
- 102996600: granzyme B isoform X1 [K01353; EC 3.4.21.79]
- 102996887: LOW QUALITY PROTEIN: mast cell protease 3-like [K01353; EC 3.4.21.79]
- CD40 (102979165): tumor necrosis factor receptor superfamily member 5 [K03160]
- CD40LG (102974041): CD40 ligand [K03161]
- TSHR (102992777): thyrotropin receptor [K04249]
- FASLG (102979864): tumor necrosis factor ligand superfamily member 6 [K04389]
- FAS (102985097): tumor necrosis factor receptor superfamily member 6 isoform X1 [K04390]
- TSHB (102990145): thyrotropin subunit beta [K05251]
- CD80 (102975720): T-lymphocyte activation antigen CD80 isoform X2 [K05412]
- CD86 (102978292): T-lymphocyte activation antigen CD86 [K05413]
- 102980314: interferon alpha [K05414]
- 112065747: interferon alpha [K05414]
- IL5 (102983351): interleukin-5 [K05428]
- IL2 (102990654): interleukin-2 [K05429]
- IL4 (102983897): interleukin-4 [K05430]
- IL10 (102973585): interleukin-10 [K05443]
- CD28 (102974216): LOW QUALITY PROTEIN: T-cell-specific surface glycoprotein CD28 [K06470]
- CTLA4 (102995677): cytotoxic T-lymphocyte protein 4 isoform X1 [K06538]
- 102985933: MHC class I antigen [K06751]
- 102996245: MHC class I antigen [K06751]
- 112064291: MHC class I antigen [K06751]
- 112064292: MHC class I antigen [K06751]
- 112064318: MHC class I antigen [K06751]
- 102973764: MHC class II antigen [K06752]
- 102973944: MHC class II antigen [K06752]
- 102974479: MHC class II antigen [K06752]
- 102976012: MHC class II antigen [K06752]
- 102976287: MHC class II antigen [K06752]
- 102978546: MHC class II antigen [K06752]
- 102992942: MHC class II antigen [K06752]
- 102994322: MHC class II antigen [K06752]
- 102994605: MHC class II antigen [K06752]
- PRF1 (102992503): perforin-1 [K07818]
- CGA (102995513): glycoprotein hormones alpha chain [K08522]
- 102988973: thyroglobulin [K10809]

Name of this pathway: Autoimmune thyroid disease - Physeter macrocephalus (sperm whale)
KEGG pathway pcad05320
Class: Human Diseases > Immune disease
